L-phenylalanine degradation in Pseudomonas trivialis

Class: Amino-acid degradation. Proteins placed by automatic annotation (unreviewed entries).

Sub-pathway: acetoacetate and fumarate from L-phenylalanine
Step 1 of 6: phenylalanine 4-monooxygenase (EC 1.14.16.1). Genes: phhA (AA957_22525, A0A0H5AGT1)
  (6R)-L-erythro-5,6,7,8-tetrahydrobiopterin + L-phenylalanine + O2 = (4aS,6R)-4a-hydroxy-L-erythro-5,6,7,8-tetrahydrobiopterin + L-tyrosine [RHEA:20273]
Step 4 of 6: homogentisate 1,2-dioxygenase (EC 1.13.11.5). Genes: hmgA (AA957_08865, A0A0H5A897)
  homogentisate + O2 = 4-maleylacetoacetate + H(+) [RHEA:15449]

Not placed at a step:
Other members. Genes: AA957_08860 (A0A0H5APQ3)
